Purine metabolism in Aeromonas bestiarum
Subsystem of Aeromonas_bestiarum_S19_bc19_testmultiplegenomes (TheMEMOLab/SalmonMicrobialGenomeAtlas_SMGA), a genome-scale metabolic model of Aeromonas bestiarum. It holds 78 reactions and 62 genes.
The model file names no subsystems; reactions are grouped by the subsystem or pathway that their identifiers have in BiGG, VMH, KEGG or MetaCyc, so a group may be only a fragment of its pathway.

reaction | equation | compartment | EC | gene rule | PMID
ATP diphosphohydrolase diphosphate forming | ATP + H2O => 2 H+ + Diphosphate + AMP | cytosol | 3.6.1.8 | Aeromonas_bestiarum_S19_bc19__testmultiplegenomes.RAST.CDS.894 or Aeromonas_bestiarum_S19_bc19__testmultiplegenomes.RAST.CDS.3718 | -
ATP diphosphate lyase cyclizing 3 5 cyclic AMP forming | ATP => H+ + Diphosphate + CAMP | cytosol | 4.6.1.1 | Aeromonas_bestiarum_S19_bc19__testmultiplegenomes.RAST.CDS.2132 or Aeromonas_bestiarum_S19_bc19__testmultiplegenomes.RAST.CDS.4157 | -
adenosine 3 5 phosphate 5 nucleotidohydrolase | H2O + CAMP <=> H+ + AMP | cytosol | 3.1.4.17, 3.1.4.53 | Aeromonas_bestiarum_S19_bc19__testmultiplegenomes.RAST.CDS.2303 | -
P1 P4 bis5 adenosyl tetraphosphate nucleotidebisphosphohydrolase | H2O + P1,P4-Bis(5'-adenosyl) tetraphosphate => 2 ADP | cytosol | 3.6.1.41 | Aeromonas_bestiarum_S19_bc19__testmultiplegenomes.RAST.CDS.773 | -
ATP AMP phosphotransferase | ATP + H+ + AMP <=> 2 ADP | cytosol | 2.7.4.3 | Aeromonas_bestiarum_S19_bc19__testmultiplegenomes.RAST.CDS.3930 | -
ATP carbamate phosphotransferase | ATP + CO2 + Ammonium <=> 2 H+ + ADP + Carbamoyl phosphate | cytosol | 2.7.2.2 | Aeromonas_bestiarum_S19_bc19__testmultiplegenomes.RAST.CDS.1498 | -
Adenosine 5 monophosphate phosphohydrolase | H2O + AMP => Phosphate + Adenosine | cytosol | 3.1.3.5 | Aeromonas_bestiarum_S19_bc19__testmultiplegenomes.RAST.CDS.3660 or Aeromonas_bestiarum_S19_bc19__testmultiplegenomes.RAST.CDS.1152 or Aeromonas_bestiarum_S19_bc19__testmultiplegenomes.RAST.CDS.887 or (Aeromonas_bestiarum_S19_bc19__testmultiplegenomes.RAST.CDS.524 or Aeromonas_bestiarum_S19_bc19__testmultiplegenomes.RAST.CDS.4406 or Aeromonas_bestiarum_S19_bc19__testmultiplegenomes.RAST.CDS.2740) | -
Adenosine aminohydrolase | H2O + H+ + Adenosine => Ammonium + Inosine | cytosol | 3.5.4.4 | Aeromonas_bestiarum_S19_bc19__testmultiplegenomes.RAST.CDS.3661 or Aeromonas_bestiarum_S19_bc19__testmultiplegenomes.RAST.CDS.1928 | -
ATP inosine 5 phosphotransferase | ATP + Inosine => H+ + ADP + IMP | cytosol | 2.7.1.73 | Aeromonas_bestiarum_S19_bc19__testmultiplegenomes.RAST.CDS.3933 | -
Inosine 5 monophosphate phosphohydrolase | H2O + IMP => Phosphate + Inosine | cytosol | 3.1.3.5, 3.1.3.99 | Aeromonas_bestiarum_S19_bc19__testmultiplegenomes.RAST.CDS.887 or (Aeromonas_bestiarum_S19_bc19__testmultiplegenomes.RAST.CDS.524 or Aeromonas_bestiarum_S19_bc19__testmultiplegenomes.RAST.CDS.4406 or Aeromonas_bestiarum_S19_bc19__testmultiplegenomes.RAST.CDS.2740) or (Aeromonas_bestiarum_S19_bc19__testmultiplegenomes.RAST.CDS.887 or Aeromonas_bestiarum_S19_bc19__testmultiplegenomes.RAST.CDS.3403 or Aeromonas_bestiarum_S19_bc19__testmultiplegenomes.RAST.CDS.1679) | -
Inosine ribohydrolase | H2O + Inosine <=> D-Ribose + Hypoxanthine | cytosol | 3.2.2.1, 3.2.2.2, 3.2.2.8 | Aeromonas_bestiarum_S19_bc19__testmultiplegenomes.RAST.CDS.3289 | -
IMP diphosphate phospho D ribosyltransferase | 5-Phospho-alpha-D-ribose 1-diphosphate + Hypoxanthine => H+ + Diphosphate + IMP | cytosol | 2.4.2.8 | Aeromonas_bestiarum_S19_bc19__testmultiplegenomes.RAST.CDS.2522 | -
IMP 1 2 hydrolase decyclizing | H2O + IMP <=> 5-Formamido-1-(5-phospho-D-ribosyl)imidazole-4-carboxamide | cytosol | 2.1.2.3, 3.5.4.10 | Aeromonas_bestiarum_S19_bc19__testmultiplegenomes.RAST.CDS.874 | -
10 Formyltetrahydrofolate 5 phosphoribosyl 5 amino 4 imidazolecarboxamide formyltransferase | 10-Formyltetrahydrofolate + 5-Amino-1-(5-Phospho-D-ribosyl)imidazole-4-carboxamide <=> 5,6,7,8-Tetrahydrofolate + 5-Formamido-1-(5-phospho-D-ribosyl)imidazole-4-carboxamide | cytosol | 2.1.2.3 | Aeromonas_bestiarum_S19_bc19__testmultiplegenomes.RAST.CDS.874 | -
10 Formyltetrahydrofolate 5 phosphoribosylglycinamide formyltransferase | 10-Formyltetrahydrofolate + N1-(5-Phospho-D-ribosyl)glycinamide <=> H+ + 5,6,7,8-Tetrahydrofolate + N2-Formyl-N1-(5-phospho-D-ribosyl)glycinamide | cytosol | 2.1.2.2 | Aeromonas_bestiarum_S19_bc19__testmultiplegenomes.RAST.CDS.3411 | -
5 Phosphoribosylformylglycinamide L glutamine amido ligase ADP forming | ATP + H2O + L-Glutamine + N2-Formyl-N1-(5-phospho-D-ribosyl)glycinamide => H+ + ADP + Phosphate + L-Glutamate + 2-(Formamido)-N1-(5-phospho-D-ribosyl)acetamidine | cytosol | 6.3.5.3 | Aeromonas_bestiarum_S19_bc19__testmultiplegenomes.RAST.CDS.4685 and Aeromonas_bestiarum_S19_bc19__testmultiplegenomes.RAST.CDS.4685 | -
2 Formamido N1 5 phosphoribosylacetamidine cyclo ligase ADP forming | ATP + 2-(Formamido)-N1-(5-phospho-D-ribosyl)acetamidine => H+ + ADP + Phosphate + 5-amino-1-(5-phospho-D-ribosyl)imidazole | cytosol | 6.3.3.1 | Aeromonas_bestiarum_S19_bc19__testmultiplegenomes.RAST.CDS.3412 | -
IMP NAD plus oxidoreductase | H2O + NAD+ + IMP <=> H+ + NADH + Xanthosine 5'-phosphate | cytosol | 1.1.1.205 | Aeromonas_bestiarum_S19_bc19__testmultiplegenomes.RAST.CDS.3805 | -
Xanthosine 5 phosphate L glutamine amido ligase AMP forming | ATP + H2O + L-Glutamine + Xanthosine 5'-phosphate => 3 H+ + Diphosphate + AMP + L-Glutamate + GMP | cytosol | 6.3.5.2 | Aeromonas_bestiarum_S19_bc19__testmultiplegenomes.RAST.CDS.3806 or Aeromonas_bestiarum_S19_bc19__testmultiplegenomes.RAST.CDS.3806 | -
ATP GMP phosphotransferase | ATP + H+ + GMP <=> ADP + GDP | cytosol | 2.7.4.8 | Aeromonas_bestiarum_S19_bc19__testmultiplegenomes.RAST.CDS.1781 | -
inosine 5 phosphate NADP plus oxidoreductase aminating | 2 H+ + NADPH + GMP => Ammonium + NADP+ + IMP | cytosol | 1.6.6.8, 1.7.1.7 | Aeromonas_bestiarum_S19_bc19__testmultiplegenomes.RAST.CDS.620 | -
IMP L aspartate ligase GDP forming | GTP + L-Aspartate + IMP => 2 H+ + Phosphate + GDP + N6-(1,2-Dicarboxyethyl)-AMP | cytosol | 6.3.4.4 | Aeromonas_bestiarum_S19_bc19__testmultiplegenomes.RAST.CDS.3052 | -
N6 1 2 dicarboxyethylAMP AMP lyase fumarate forming | N6-(1,2-Dicarboxyethyl)-AMP <=> AMP + Fumarate | cytosol | 4.3.2.2 | Aeromonas_bestiarum_S19_bc19__testmultiplegenomes.RAST.CDS.3193 or Aeromonas_bestiarum_S19_bc19__testmultiplegenomes.RAST.CDS.3193 | -
1 5 Phosphoribosyl 5 amino 4 N succinocarboxamide imidazole AMP lyase | (S)-2-[5-Amino-1-(5-phospho-D-ribosyl)imidazole-4-carboxamido]succinate <=> H+ + Fumarate + 5-Amino-1-(5-Phospho-D-ribosyl)imidazole-4-carboxamide | cytosol | 4.3.2.2 | Aeromonas_bestiarum_S19_bc19__testmultiplegenomes.RAST.CDS.3193 | -
1 5 Phosphoribosyl 5 amino 4 imidazolecarboxamide pyrophosphate phosphoribosyltransferase | H+ + Diphosphate + 5-Amino-1-(5-Phospho-D-ribosyl)imidazole-4-carboxamide <=> 5-Phospho-alpha-D-ribose 1-diphosphate + 5a4icamide | cytosol | 2.4.2.7 | Aeromonas_bestiarum_S19_bc19__testmultiplegenomes.RAST.CDS.4215 | -
AMP diphosphate phospho D ribosyltransferase | 5-Phospho-alpha-D-ribose 1-diphosphate + Adenine => H+ + Diphosphate + AMP | cytosol | 2.4.2.7, 2.4.2.8 | Aeromonas_bestiarum_S19_bc19__testmultiplegenomes.RAST.CDS.4215 | -
5 phosphoribosylamine diphosphate phospho alpha D ribosyltransferase glutamate amidating | H2O + L-Glutamine + 5-Phospho-alpha-D-ribose 1-diphosphate => H+ + Diphosphate + L-Glutamate + 5-Phospho-beta-D-ribosylamine | cytosol | 2.4.2.14 | Aeromonas_bestiarum_S19_bc19__testmultiplegenomes.RAST.CDS.4337 | -
5 Phospho D ribosylamine glycine ligase ADP forming | ATP + Glycine + 5-Phospho-beta-D-ribosylamine => H+ + ADP + Phosphate + N1-(5-Phospho-D-ribosyl)glycinamide | cytosol | 6.3.4.13 | Aeromonas_bestiarum_S19_bc19__testmultiplegenomes.RAST.CDS.875 | -
GMP diphosphate 5 phospho alpha D ribosyltransferase | 5-Phospho-alpha-D-ribose 1-diphosphate + Guanine => H+ + Diphosphate + GMP | cytosol | 2.4.2.22, 2.4.2.7, 2.4.2.8 | Aeromonas_bestiarum_S19_bc19__testmultiplegenomes.RAST.CDS.2522 or Aeromonas_bestiarum_S19_bc19__testmultiplegenomes.RAST.CDS.2627 | -
Guanosine 5 monophosphate phosphohydrolase | H2O + GMP => Phosphate + Guanosine | cytosol | 3.1.3.5 | Aeromonas_bestiarum_S19_bc19__testmultiplegenomes.RAST.CDS.887 or (Aeromonas_bestiarum_S19_bc19__testmultiplegenomes.RAST.CDS.4406 or Aeromonas_bestiarum_S19_bc19__testmultiplegenomes.RAST.CDS.2740 or Aeromonas_bestiarum_S19_bc19__testmultiplegenomes.RAST.CDS.524) or (Aeromonas_bestiarum_S19_bc19__testmultiplegenomes.RAST.CDS.3403 or Aeromonas_bestiarum_S19_bc19__testmultiplegenomes.RAST.CDS.1679 or Aeromonas_bestiarum_S19_bc19__testmultiplegenomes.RAST.CDS.887) | -
ATP guanosine 5 phosphotransferase | ATP + Guanosine => H+ + ADP + GMP | cytosol | 2.7.1.73 | Aeromonas_bestiarum_S19_bc19__testmultiplegenomes.RAST.CDS.3933 | -
Guanosine ribohydrolase | H2O + Guanosine <=> D-Ribose + Guanine | cytosol | 3.2.2.1, 3.2.2.8 | Aeromonas_bestiarum_S19_bc19__testmultiplegenomes.RAST.CDS.3289 | -
Guanine aminohydrolase | H2O + H+ + Guanine => Ammonium + Xanthine | cytosol | 3.5.4.3 | Aeromonas_bestiarum_S19_bc19__testmultiplegenomes.RAST.CDS.108 or Aeromonas_bestiarum_S19_bc19__testmultiplegenomes.RAST.CDS.4248 | -
hypoxanthine NAD plus oxidoreductase | H2O + NAD+ + Hypoxanthine <=> H+ + NADH + Xanthine | cytosol | 1.17.1.4 | Aeromonas_bestiarum_S19_bc19__testmultiplegenomes.RAST.CDS.4246 or Aeromonas_bestiarum_S19_bc19__testmultiplegenomes.RAST.CDS.4244 or Aeromonas_bestiarum_S19_bc19__testmultiplegenomes.RAST.CDS.4245 | -
xanthine NAD plus oxidoreductase | H2O + NAD+ + Xanthine => H+ + NADH + Urate | cytosol | 1.1.1.204, 1.17.1.4 | Aeromonas_bestiarum_S19_bc19__testmultiplegenomes.RAST.CDS.4246 and Aeromonas_bestiarum_S19_bc19__testmultiplegenomes.RAST.CDS.4245 and Aeromonas_bestiarum_S19_bc19__testmultiplegenomes.RAST.CDS.4244 | -
XMP pyrophosphate phosphoribosyltransferase | 5-Phospho-alpha-D-ribose 1-diphosphate + Xanthine => H+ + Diphosphate + Xanthosine 5'-phosphate | cytosol | 2.4.2.22, 2.4.2.8 | Aeromonas_bestiarum_S19_bc19__testmultiplegenomes.RAST.CDS.2627 | -
Xanthosine 5 phosphate phosphohydrolase | H2O + Xanthosine 5'-phosphate => Phosphate + Xanthosine | cytosol | 3.1.3.5 | Aeromonas_bestiarum_S19_bc19__testmultiplegenomes.RAST.CDS.887 or (Aeromonas_bestiarum_S19_bc19__testmultiplegenomes.RAST.CDS.2740 or Aeromonas_bestiarum_S19_bc19__testmultiplegenomes.RAST.CDS.4406 or Aeromonas_bestiarum_S19_bc19__testmultiplegenomes.RAST.CDS.524) or (Aeromonas_bestiarum_S19_bc19__testmultiplegenomes.RAST.CDS.3403 or Aeromonas_bestiarum_S19_bc19__testmultiplegenomes.RAST.CDS.1679 or Aeromonas_bestiarum_S19_bc19__testmultiplegenomes.RAST.CDS.887) | -
Xanthosine ribohydrolase | H2O + Xanthosine <=> D-Ribose + Xanthine | cytosol | 3.2.2.1, 3.2.2.8 | Aeromonas_bestiarum_S19_bc19__testmultiplegenomes.RAST.CDS.3289 | -
Xanthosine orthophosphate ribosyltransferase | Phosphate + Xanthosine <=> Alpha-D-Ribose 1-phosphate + Xanthine | cytosol | 2.4.2.-, 2.4.2.1 | Aeromonas_bestiarum_S19_bc19__testmultiplegenomes.RAST.CDS.2386 or Aeromonas_bestiarum_S19_bc19__testmultiplegenomes.RAST.CDS.353 | -
Adenosine phosphate alpha D ribosyltransferase | Phosphate + Adenosine <=> Adenine + Alpha-D-Ribose 1-phosphate | cytosol | 2.4.2.1 | Aeromonas_bestiarum_S19_bc19__testmultiplegenomes.RAST.CDS.2386 or Aeromonas_bestiarum_S19_bc19__testmultiplegenomes.RAST.CDS.353 | -
Deoxyadenosine orthophosphate ribosyltransferase | Phosphate + Deoxyadenosine <=> Adenine + 2-Deoxy-D-ribose 1-phosphate | cytosol | 2.4.2.1 | Aeromonas_bestiarum_S19_bc19__testmultiplegenomes.RAST.CDS.353 or Aeromonas_bestiarum_S19_bc19__testmultiplegenomes.RAST.CDS.2386 | -
Deoxyguanosine orthophosphate ribosyltransferase | Phosphate + Deoxyguanosine <=> Guanine + 2-Deoxy-D-ribose 1-phosphate | cytosol | 2.4.2.1, 2.4.2.4 | Aeromonas_bestiarum_S19_bc19__testmultiplegenomes.RAST.CDS.353 or Aeromonas_bestiarum_S19_bc19__testmultiplegenomes.RAST.CDS.2386 | -
Deoxyinosine orthophosphate ribosyltransferase | Phosphate + Deoxyinosine <=> Hypoxanthine + 2-Deoxy-D-ribose 1-phosphate | cytosol | 2.4.2.1, 2.4.2.4 | Aeromonas_bestiarum_S19_bc19__testmultiplegenomes.RAST.CDS.353 or Aeromonas_bestiarum_S19_bc19__testmultiplegenomes.RAST.CDS.2386 | -
inosine phosphate alpha D ribosyltransferase | Phosphate + Inosine <=> Alpha-D-Ribose 1-phosphate + Hypoxanthine | cytosol | 2.4.2.1, 2.4.2.15 | Aeromonas_bestiarum_S19_bc19__testmultiplegenomes.RAST.CDS.353 or Aeromonas_bestiarum_S19_bc19__testmultiplegenomes.RAST.CDS.2386 | -
guanosine phosphate alpha D ribosyltransferase | Phosphate + Guanosine <=> Alpha-D-Ribose 1-phosphate + Guanine | cytosol | 2.4.2.1, 2.4.2.15 | Aeromonas_bestiarum_S19_bc19__testmultiplegenomes.RAST.CDS.353 or Aeromonas_bestiarum_S19_bc19__testmultiplegenomes.RAST.CDS.2386 | -
ATP GDP phosphotransferase | ATP + GDP <=> ADP + GTP | cytosol | 2.7.4.6 | Aeromonas_bestiarum_S19_bc19__testmultiplegenomes.RAST.CDS.4697 | -
GTP phosphohydrolase | H2O + GTP => H+ + Phosphate + GDP | cytosol | 3.6.1.15, 3.6.1.5, 3.6.5.1 | Aeromonas_bestiarum_S19_bc19__testmultiplegenomes.RAST.CDS.2603 | -
GTP diphosphohydrolase diphosphate forming | H2O + GTP => 2 H+ + Diphosphate + GMP | cytosol | 3.6.1.19, 3.6.1.8 | Aeromonas_bestiarum_S19_bc19__testmultiplegenomes.RAST.CDS.894 | -
ATP GTP 3 diphosphotransferase | ATP + GTP => 2 H+ + AMP + Guanosine 3'-diphosphate 5'-triphosphate | cytosol | 2.7.6.5 | Aeromonas_bestiarum_S19_bc19__testmultiplegenomes.RAST.CDS.895 or Aeromonas_bestiarum_S19_bc19__testmultiplegenomes.RAST.CDS.1779 | -
guanosine 3 diphosphate 5 triphosphate 5 phosphohydrolase | H2O + Guanosine 3'-diphosphate 5'-triphosphate => H+ + Phosphate + Guanosine 3',5'-bis(diphosphate) | cytosol | 3.6.1.11, 3.6.1.40 | Aeromonas_bestiarum_S19_bc19__testmultiplegenomes.RAST.CDS.1679 | -
guanosine 3 5 bisdiphosphate 3 diphosphohydrolase | H2O + Guanosine 3',5'-bis(diphosphate) => Diphosphate + GDP | cytosol | 3.1.7.2 | Aeromonas_bestiarum_S19_bc19__testmultiplegenomes.RAST.CDS.1779 | -
GTP pyruvate 2 O phosphotransferase | Pyruvate + GTP => H+ + Phosphoenolpyruvate + GDP | cytosol | 2.7.1.40 | Aeromonas_bestiarum_S19_bc19__testmultiplegenomes.RAST.CDS.400 or Aeromonas_bestiarum_S19_bc19__testmultiplegenomes.RAST.CDS.3104 or Aeromonas_bestiarum_S19_bc19__testmultiplegenomes.RAST.CDS.1768 | -
dATP pyruvate 2 O phosphotransferase | Pyruvate + DATP <=> H+ + Phosphoenolpyruvate + DADP | cytosol | 2.7.1.40 | Aeromonas_bestiarum_S19_bc19__testmultiplegenomes.RAST.CDS.400 or Aeromonas_bestiarum_S19_bc19__testmultiplegenomes.RAST.CDS.3104 or Aeromonas_bestiarum_S19_bc19__testmultiplegenomes.RAST.CDS.1768 | -
ATP dADP phosphotransferase | ATP + DADP <=> ADP + DATP | cytosol | 2.7.4.6 | Aeromonas_bestiarum_S19_bc19__testmultiplegenomes.RAST.CDS.4697 | -
ATP dAMP phosphotransferase | ATP + H+ + DAMP <=> ADP + DADP | cytosol | 2.7.4.11, 2.7.4.3 | Aeromonas_bestiarum_S19_bc19__testmultiplegenomes.RAST.CDS.3930 | -
dGTP pyruvate 2 O phosphotransferase | Pyruvate + DGTP <=> H+ + Phosphoenolpyruvate + DGDP | cytosol | 2.7.1.40 | Aeromonas_bestiarum_S19_bc19__testmultiplegenomes.RAST.CDS.3104 or Aeromonas_bestiarum_S19_bc19__testmultiplegenomes.RAST.CDS.1768 or Aeromonas_bestiarum_S19_bc19__testmultiplegenomes.RAST.CDS.400 | -
ATP dGDP phosphotransferase | ATP + DGDP <=> ADP + DGTP | cytosol | 2.7.4.6 | Aeromonas_bestiarum_S19_bc19__testmultiplegenomes.RAST.CDS.4697 | -
2 Deoxyguanosine 5 triphosphate diphosphohydrolase | H2O + DGTP => 2 H+ + Diphosphate + DGMP | cytosol | 3.6.1.-, 3.6.1.19 | Aeromonas_bestiarum_S19_bc19__testmultiplegenomes.RAST.CDS.894 | -
2 Deoxyguanosine 5 monophosphate phosphohydrolase | H2O + DGMP => Phosphate + Deoxyguanosine | cytosol | 3.1.3.5 | (Aeromonas_bestiarum_S19_bc19__testmultiplegenomes.RAST.CDS.3403 or Aeromonas_bestiarum_S19_bc19__testmultiplegenomes.RAST.CDS.1679 or Aeromonas_bestiarum_S19_bc19__testmultiplegenomes.RAST.CDS.887) or Aeromonas_bestiarum_S19_bc19__testmultiplegenomes.RAST.CDS.887 or (Aeromonas_bestiarum_S19_bc19__testmultiplegenomes.RAST.CDS.524 or Aeromonas_bestiarum_S19_bc19__testmultiplegenomes.RAST.CDS.4406 or Aeromonas_bestiarum_S19_bc19__testmultiplegenomes.RAST.CDS.2740) | -
dGTP triphosphohydrolase | H2O + DGTP <=> Inorganic triphosphate + Deoxyguanosine | cytosol | 3.1.5.1 | Aeromonas_bestiarum_S19_bc19__testmultiplegenomes.RAST.CDS.810 | -
ATP dGMP phosphotransferase | ATP + H+ + DGMP <=> ADP + DGDP | cytosol | 2.7.4.12, 2.7.4.8 | Aeromonas_bestiarum_S19_bc19__testmultiplegenomes.RAST.CDS.1781 | -
ATP sulfate adenylyltransferase | ATP + Sulfate <=> Diphosphate + Adenosine 5'-phosphosulfate | cytosol | 2.7.7.4 | Aeromonas_bestiarum_S19_bc19__testmultiplegenomes.RAST.CDS.2500 or Aeromonas_bestiarum_S19_bc19__testmultiplegenomes.RAST.CDS.2501 | -
ATP adenylylsulfate 3 phosphotransferase | ATP + Adenosine 5'-phosphosulfate => H+ + ADP + 3'-Phosphoadenylyl sulfate | cytosol | 2.7.1.25 | Aeromonas_bestiarum_S19_bc19__testmultiplegenomes.RAST.CDS.2502 | -
ATP IDP phosphotransferase | ATP + IDP <=> ADP + ITP | cytosol | 2.7.4.6 | Aeromonas_bestiarum_S19_bc19__testmultiplegenomes.RAST.CDS.4697 | -
Inosine 5 triphosphate pyrophosphohydrolase | H2O + ITP => 2 H+ + Diphosphate + IMP | cytosol | 3.6.1.-, 3.6.1.19, 3.6.1.8 | Aeromonas_bestiarum_S19_bc19__testmultiplegenomes.RAST.CDS.869 | -
ADP ribose ribophosphohydrolase | H2O + ADPribose => 2 H+ + AMP + Alpha-D-Ribose 5-phosphate | cytosol | 3.6.1.-, 3.6.1.13, 3.6.1.21 | Aeromonas_bestiarum_S19_bc19__testmultiplegenomes.RAST.CDS.2301 | -
2 Deoxyadenosine 5 monophosphate phosphohydrolase | H2O + DAMP => Phosphate + Deoxyadenosine | cytosol | 3.1.3.5 | (Aeromonas_bestiarum_S19_bc19__testmultiplegenomes.RAST.CDS.2740 or Aeromonas_bestiarum_S19_bc19__testmultiplegenomes.RAST.CDS.4406 or Aeromonas_bestiarum_S19_bc19__testmultiplegenomes.RAST.CDS.524) or Aeromonas_bestiarum_S19_bc19__testmultiplegenomes.RAST.CDS.887 or (Aeromonas_bestiarum_S19_bc19__testmultiplegenomes.RAST.CDS.3403 or Aeromonas_bestiarum_S19_bc19__testmultiplegenomes.RAST.CDS.1679 or Aeromonas_bestiarum_S19_bc19__testmultiplegenomes.RAST.CDS.887) | -
Deoxyadenosine aminohydrolase | H2O + H+ + Deoxyadenosine => Ammonium + Deoxyinosine | cytosol | 3.5.4.4 | Aeromonas_bestiarum_S19_bc19__testmultiplegenomes.RAST.CDS.3661 or Aeromonas_bestiarum_S19_bc19__testmultiplegenomes.RAST.CDS.1928 | -
XTP pyrophosphohydrolase | H2O + XTP => 2 H+ + Diphosphate + Xanthosine 5'-phosphate | cytosol | 3.6.1.-, 3.6.1.19, 3.6.1.66 | Aeromonas_bestiarum_S19_bc19__testmultiplegenomes.RAST.CDS.869 | -
ATP dIDP phosphotransferase | ATP + DIDP; 2'-deoxyinosine-5'-diphosphate(3-) <=> ADP + DITP(4-) | cytosol | 2.7.4.6 | Aeromonas_bestiarum_S19_bc19__testmultiplegenomes.RAST.CDS.4697 | -
2 Deoxyinosine 5 triphosphate pyrophosphohydrolase | H2O + DITP(4-) => 2 H+ + Diphosphate + DIMP C10H12N4O7P | cytosol | 3.6.1.-, 3.6.1.19 | Aeromonas_bestiarum_S19_bc19__testmultiplegenomes.RAST.CDS.869 | -
R06605 | 5hxudidzcba => CO2 + alltn_R | cytosol | - | unknown gene | -
5 carboxyamino 1 5 phospho D ribosylimidazole carboxymutase | 5-phosphoribosyl-5-carboxyaminoimidazole <=> 5-amino-1-(5-phospho-D-ribosyl)imidazole-4-carboxylate | cytosol | 5.4.99.18 | Aeromonas_bestiarum_S19_bc19__testmultiplegenomes.RAST.CDS.1916 | -
1 5 Phosphoribosyl 5 amino 4 carboxyimidazole L aspartate ligase ADP forming | ATP + L-Aspartate + 5-amino-1-(5-phospho-D-ribosyl)imidazole-4-carboxylate => H+ + ADP + Phosphate + (S)-2-[5-Amino-1-(5-phospho-D-ribosyl)imidazole-4-carboxamido]succinate | cytosol | 6.3.2.6 | Aeromonas_bestiarum_S19_bc19__testmultiplegenomes.RAST.CDS.818 | -
2 Deoxyadenosine 5 diphosphate oxidized thioredoxin 2 oxidoreductase | ADP + Reduced thioredoxin => H2O + DADP + Oxidized thioredoxin | cytosol | 1.17.4.1 | Aeromonas_bestiarum_S19_bc19__testmultiplegenomes.RAST.CDS.4014 or Aeromonas_bestiarum_S19_bc19__testmultiplegenomes.RAST.CDS.4015 | -
2 Deoxyadenosine 5 triphosphate oxydized thioredoxin 2 oxidoreductase | ATP + Reduced thioredoxin => H2O + DATP + Oxidized thioredoxin | cytosol | 1.17.4.2 | Aeromonas_bestiarum_S19_bc19__testmultiplegenomes.RAST.CDS.2998 | -
2 Deoxyguanosine 5 diphosphate oxidized thioredoxin 2 oxidoreductase | GDP + Reduced thioredoxin => H2O + DGDP + Oxidized thioredoxin | cytosol | 1.17.4.1 | (Aeromonas_bestiarum_S19_bc19__testmultiplegenomes.RAST.CDS.1677 or Aeromonas_bestiarum_S19_bc19__testmultiplegenomes.RAST.CDS.56) or Aeromonas_bestiarum_S19_bc19__testmultiplegenomes.RAST.CDS.4014 or Aeromonas_bestiarum_S19_bc19__testmultiplegenomes.RAST.CDS.4015 | -
2 Deoxyguanosine 5 triphosphate oxydized thioredoxin 2 oxidoreductase | GTP + Reduced thioredoxin => H2O + DGTP + Oxidized thioredoxin | cytosol | 1.17.4.2 | Aeromonas_bestiarum_S19_bc19__testmultiplegenomes.RAST.CDS.2998 | -

Genes: Aeromonas_bestiarum_S19_bc19__testmultiplegenomes.RAST.CDS.894, Aeromonas_bestiarum_S19_bc19__testmultiplegenomes.RAST.CDS.3718, Aeromonas_bestiarum_S19_bc19__testmultiplegenomes.RAST.CDS.2132, Aeromonas_bestiarum_S19_bc19__testmultiplegenomes.RAST.CDS.4157, Aeromonas_bestiarum_S19_bc19__testmultiplegenomes.RAST.CDS.773, Aeromonas_bestiarum_S19_bc19__testmultiplegenomes.RAST.CDS.3930, Aeromonas_bestiarum_S19_bc19__testmultiplegenomes.RAST.CDS.1498, Aeromonas_bestiarum_S19_bc19__testmultiplegenomes.RAST.CDS.3660, Aeromonas_bestiarum_S19_bc19__testmultiplegenomes.RAST.CDS.1152, Aeromonas_bestiarum_S19_bc19__testmultiplegenomes.RAST.CDS.887, Aeromonas_bestiarum_S19_bc19__testmultiplegenomes.RAST.CDS.524, Aeromonas_bestiarum_S19_bc19__testmultiplegenomes.RAST.CDS.4406, Aeromonas_bestiarum_S19_bc19__testmultiplegenomes.RAST.CDS.2740, Aeromonas_bestiarum_S19_bc19__testmultiplegenomes.RAST.CDS.4215, Aeromonas_bestiarum_S19_bc19__testmultiplegenomes.RAST.CDS.2303, Aeromonas_bestiarum_S19_bc19__testmultiplegenomes.RAST.CDS.4697, Aeromonas_bestiarum_S19_bc19__testmultiplegenomes.RAST.CDS.1781, Aeromonas_bestiarum_S19_bc19__testmultiplegenomes.RAST.CDS.2603, Aeromonas_bestiarum_S19_bc19__testmultiplegenomes.RAST.CDS.1779, Aeromonas_bestiarum_S19_bc19__testmultiplegenomes.RAST.CDS.895, Aeromonas_bestiarum_S19_bc19__testmultiplegenomes.RAST.CDS.400, Aeromonas_bestiarum_S19_bc19__testmultiplegenomes.RAST.CDS.3104, Aeromonas_bestiarum_S19_bc19__testmultiplegenomes.RAST.CDS.1768, Aeromonas_bestiarum_S19_bc19__testmultiplegenomes.RAST.CDS.2502, Aeromonas_bestiarum_S19_bc19__testmultiplegenomes.RAST.CDS.2500, Aeromonas_bestiarum_S19_bc19__testmultiplegenomes.RAST.CDS.2501, Aeromonas_bestiarum_S19_bc19__testmultiplegenomes.RAST.CDS.869, Aeromonas_bestiarum_S19_bc19__testmultiplegenomes.RAST.CDS.2301, Aeromonas_bestiarum_S19_bc19__testmultiplegenomes.RAST.CDS.4337, Aeromonas_bestiarum_S19_bc19__testmultiplegenomes.RAST.CDS.3193, Aeromonas_bestiarum_S19_bc19__testmultiplegenomes.RAST.CDS.3403, Aeromonas_bestiarum_S19_bc19__testmultiplegenomes.RAST.CDS.1679, Aeromonas_bestiarum_S19_bc19__testmultiplegenomes.RAST.CDS.874, Aeromonas_bestiarum_S19_bc19__testmultiplegenomes.RAST.CDS.3805, Aeromonas_bestiarum_S19_bc19__testmultiplegenomes.RAST.CDS.3933, Aeromonas_bestiarum_S19_bc19__testmultiplegenomes.RAST.CDS.2522, Aeromonas_bestiarum_S19_bc19__testmultiplegenomes.RAST.CDS.620, Aeromonas_bestiarum_S19_bc19__testmultiplegenomes.RAST.CDS.3052, Aeromonas_bestiarum_S19_bc19__testmultiplegenomes.RAST.CDS.2627, Aeromonas_bestiarum_S19_bc19__testmultiplegenomes.RAST.CDS.3806, Aeromonas_bestiarum_S19_bc19__testmultiplegenomes.RAST.CDS.3661, Aeromonas_bestiarum_S19_bc19__testmultiplegenomes.RAST.CDS.1928, Aeromonas_bestiarum_S19_bc19__testmultiplegenomes.RAST.CDS.2386, Aeromonas_bestiarum_S19_bc19__testmultiplegenomes.RAST.CDS.353, Aeromonas_bestiarum_S19_bc19__testmultiplegenomes.RAST.CDS.108, Aeromonas_bestiarum_S19_bc19__testmultiplegenomes.RAST.CDS.4248, Aeromonas_bestiarum_S19_bc19__testmultiplegenomes.RAST.CDS.3289, Aeromonas_bestiarum_S19_bc19__testmultiplegenomes.RAST.CDS.4246, Aeromonas_bestiarum_S19_bc19__testmultiplegenomes.RAST.CDS.4244, Aeromonas_bestiarum_S19_bc19__testmultiplegenomes.RAST.CDS.4245, Aeromonas_bestiarum_S19_bc19__testmultiplegenomes.RAST.CDS.810, Aeromonas_bestiarum_S19_bc19__testmultiplegenomes.RAST.CDS.875, Aeromonas_bestiarum_S19_bc19__testmultiplegenomes.RAST.CDS.3412, Aeromonas_bestiarum_S19_bc19__testmultiplegenomes.RAST.CDS.3411, Aeromonas_bestiarum_S19_bc19__testmultiplegenomes.RAST.CDS.4685, Aeromonas_bestiarum_S19_bc19__testmultiplegenomes.RAST.CDS.818, Aeromonas_bestiarum_S19_bc19__testmultiplegenomes.RAST.CDS.1916, Aeromonas_bestiarum_S19_bc19__testmultiplegenomes.RAST.CDS.4014, Aeromonas_bestiarum_S19_bc19__testmultiplegenomes.RAST.CDS.4015, Aeromonas_bestiarum_S19_bc19__testmultiplegenomes.RAST.CDS.2998, Aeromonas_bestiarum_S19_bc19__testmultiplegenomes.RAST.CDS.1677, Aeromonas_bestiarum_S19_bc19__testmultiplegenomes.RAST.CDS.56